Tetrahydrofolate biosynthesis in Salibaculum griseiflavum

Class: Cofactor biosynthesis. Proteins placed by automatic annotation (unreviewed entries).

Sub-pathway: 7,8-dihydrofolate from 2-amino-4-hydroxy-6-hydroxymethyl-7,8-dihydropteridine diphosphate and 4-aminobenzoate
Step 1 of 2: dihydropteroate synthase (EC 2.5.1.15). Genes: folP (DFK10_07410, A0A2V1P753)
  (7,8-dihydropterin-6-yl)methyl diphosphate + 4-aminobenzoate = 7,8-dihydropteroate + diphosphate [RHEA:19949]
Step 2 of 2: tetrahydrofolate synthase (EC 6.3.2.17); dihydrofolate synthase (EC 6.3.2.12). Genes: DFK10_00555 (A0A2V1PC06)
  (6S)-5,6,7,8-tetrahydrofolyl-(gamma-L-Glu)(n) + L-glutamate + ATP = (6S)-5,6,7,8-tetrahydrofolyl-(gamma-L-Glu)(n+1) + ADP + phosphate + H(+) [RHEA:10580]
  7,8-dihydropteroate + L-glutamate + ATP = 7,8-dihydrofolate + ADP + phosphate + H(+) [RHEA:23584]
  10-formyltetrahydrofolyl-(gamma-L-Glu)(n) + L-glutamate + ATP = 10-formyltetrahydrofolyl-(gamma-L-Glu)(n+1) + ADP + phosphate + H(+) [RHEA:51904]
  (6R)-5,10-methylenetetrahydrofolyl-(gamma-L-Glu)(n) + L-glutamate + ATP = (6R)-5,10-methylenetetrahydrofolyl-(gamma-L-Glu)(n+1) + ADP + phosphate + H(+) [RHEA:51912]

Not placed at a step:
Other members. Genes: folK (DFK10_00875, A0A2V1P9T8)
